Ciclev10031135m.g targets
Citrus clementina, PlantRegMap

Method: promoter scan with the factor's binding motif, no further support

Genes with the motif in their promoter (398):
Ciclev10000007m.g, Ciclev10000086m.g, Ciclev10000161m.g, Ciclev10000183m.g, Ciclev10000241m.g, Ciclev10000344m.g, Ciclev10000395m.g, Ciclev10000461m.g, Ciclev10000577m.g, Ciclev10000678m.g, Ciclev10000685m.g, Ciclev10000835m.g, Ciclev10000889m.g, Ciclev10000913m.g, Ciclev10000921m.g, Ciclev10000949m.g, Ciclev10000964m.g, Ciclev10001050m.g, Ciclev10001096m.g, Ciclev10001131m.g, Ciclev10001158m.g, Ciclev10001274m.g, Ciclev10001389m.g, Ciclev10001409m.g, Ciclev10001440m.g,
Ciclev10001505m.g, Ciclev10001726m.g, Ciclev10001757m.g, Ciclev10001787m.g, Ciclev10001869m.g, Ciclev10001993m.g, Ciclev10001996m.g, Ciclev10002112m.g, Ciclev10002251m.g, Ciclev10002284m.g, Ciclev10002438m.g, Ciclev10002803m.g, Ciclev10002907m.g, Ciclev10003027m.g, Ciclev10003084m.g, Ciclev10003231m.g, Ciclev10003311m.g, Ciclev10003369m.g, Ciclev10003409m.g, Ciclev10003454m.g, Ciclev10003466m.g, Ciclev10003529m.g, Ciclev10003530m.g, Ciclev10003824m.g, Ciclev10004024m.g,
Ciclev10004329m.g, Ciclev10004407m.g, Ciclev10004474m.g, Ciclev10004491m.g, Ciclev10004558m.g, Ciclev10004572m.g, Ciclev10004620m.g, Ciclev10004799m.g, Ciclev10004806m.g, Ciclev10004873m.g, Ciclev10004933m.g, Ciclev10004957m.g, Ciclev10004985m.g, Ciclev10005110m.g, Ciclev10005144m.g, Ciclev10005223m.g, Ciclev10005325m.g, Ciclev10005534m.g, Ciclev10005606m.g, Ciclev10005700m.g, Ciclev10005777m.g, Ciclev10005872m.g, Ciclev10005984m.g, Ciclev10006022m.g, Ciclev10006088m.g,
Ciclev10006124m.g, Ciclev10006168m.g, Ciclev10006172m.g, Ciclev10006385m.g, Ciclev10006569m.g, Ciclev10006587m.g, Ciclev10006634m.g, Ciclev10006781m.g, Ciclev10006788m.g, Ciclev10006821m.g, Ciclev10006854m.g, Ciclev10006945m.g, Ciclev10006974m.g, Ciclev10007015m.g, Ciclev10007171m.g, Ciclev10007208m.g, Ciclev10007272m.g, Ciclev10007273m.g, Ciclev10007313m.g, Ciclev10007420m.g, Ciclev10007591m.g, Ciclev10007619m.g, Ciclev10008006m.g, Ciclev10008435m.g, Ciclev10008545m.g,
Ciclev10008557m.g, Ciclev10008646m.g, Ciclev10008707m.g, Ciclev10008720m.g, Ciclev10008812m.g, Ciclev10008884m.g, Ciclev10008921m.g, Ciclev10009090m.g, Ciclev10009189m.g, Ciclev10009275m.g, Ciclev10009511m.g, Ciclev10009512m.g, Ciclev10009623m.g, Ciclev10009701m.g, Ciclev10009752m.g, Ciclev10009810m.g, Ciclev10009815m.g, Ciclev10009893m.g, Ciclev10009935m.g, Ciclev10010051m.g, Ciclev10010088m.g, Ciclev10010210m.g, Ciclev10010224m.g, Ciclev10010284m.g, Ciclev10010348m.g,
Ciclev10010496m.g, Ciclev10010530m.g, Ciclev10010601m.g, Ciclev10010603m.g, Ciclev10010925m.g, Ciclev10010952m.g, Ciclev10011134m.g, Ciclev10011186m.g, Ciclev10011212m.g, Ciclev10011260m.g, Ciclev10011364m.g, Ciclev10011448m.g, Ciclev10011623m.g, Ciclev10011707m.g, Ciclev10011811m.g, Ciclev10011834m.g, Ciclev10011871m.g, Ciclev10011932m.g, Ciclev10011936m.g, Ciclev10011973m.g, Ciclev10011995m.g, Ciclev10012015m.g, Ciclev10012022m.g, Ciclev10012026m.g, Ciclev10012119m.g,
Ciclev10012160m.g, Ciclev10012202m.g, Ciclev10012279m.g, Ciclev10012450m.g, Ciclev10012469m.g, Ciclev10012475m.g, Ciclev10012635m.g, Ciclev10012640m.g, Ciclev10013023m.g, Ciclev10013256m.g, Ciclev10013407m.g, Ciclev10013455m.g, Ciclev10013744m.g, Ciclev10013748m.g, Ciclev10013843m.g, Ciclev10013873m.g, Ciclev10013981m.g, Ciclev10014003m.g, Ciclev10014314m.g, Ciclev10014389m.g, Ciclev10014471m.g, Ciclev10014523m.g, Ciclev10014538m.g, Ciclev10014699m.g, Ciclev10014773m.g,
Ciclev10014776m.g, Ciclev10014864m.g, Ciclev10015091m.g, Ciclev10015100m.g, Ciclev10015110m.g, Ciclev10015113m.g, Ciclev10015163m.g, Ciclev10015195m.g, Ciclev10015211m.g, Ciclev10015335m.g, Ciclev10015374m.g, Ciclev10015556m.g, Ciclev10015641m.g, Ciclev10015656m.g, Ciclev10015660m.g, Ciclev10015837m.g, Ciclev10015921m.g, Ciclev10015960m.g, Ciclev10015966m.g, Ciclev10016109m.g, Ciclev10016133m.g, Ciclev10016278m.g, Ciclev10016374m.g, Ciclev10016401m.g, Ciclev10016441m.g,
Ciclev10016498m.g, Ciclev10016542m.g, Ciclev10016980m.g, Ciclev10017002m.g, Ciclev10017038m.g, Ciclev10017056m.g, Ciclev10017107m.g, Ciclev10017198m.g, Ciclev10017356m.g, Ciclev10017434m.g, Ciclev10017565m.g, Ciclev10017570m.g, Ciclev10017632m.g, Ciclev10017676m.g, Ciclev10017720m.g, Ciclev10017788m.g, Ciclev10017914m.g, Ciclev10018123m.g, Ciclev10018272m.g, Ciclev10018318m.g, Ciclev10018395m.g, Ciclev10018443m.g, Ciclev10018555m.g, Ciclev10018649m.g, Ciclev10018763m.g,
Ciclev10018937m.g, Ciclev10018947m.g, Ciclev10018950m.g, Ciclev10019107m.g, Ciclev10019132m.g, Ciclev10019196m.g, Ciclev10019208m.g, Ciclev10019319m.g, Ciclev10019329m.g, Ciclev10019454m.g, Ciclev10019479m.g, Ciclev10019613m.g, Ciclev10019627m.g, Ciclev10019740m.g, Ciclev10019819m.g, Ciclev10019918m.g, Ciclev10019956m.g, Ciclev10020004m.g, Ciclev10020090m.g, Ciclev10020223m.g, Ciclev10020241m.g, Ciclev10020247m.g, Ciclev10020307m.g, Ciclev10020309m.g, Ciclev10020429m.g,
Ciclev10020454m.g, Ciclev10020474m.g, Ciclev10020528m.g, Ciclev10020585m.g, Ciclev10020719m.g, Ciclev10020723m.g, Ciclev10020728m.g, Ciclev10020737m.g, Ciclev10020858m.g, Ciclev10020951m.g, Ciclev10020962m.g, Ciclev10021015m.g, Ciclev10021170m.g, Ciclev10021192m.g, Ciclev10021507m.g, Ciclev10021543m.g, Ciclev10021762m.g, Ciclev10021897m.g, Ciclev10021936m.g, Ciclev10022050m.g, Ciclev10022056m.g, Ciclev10022095m.g, Ciclev10022219m.g, Ciclev10022291m.g, Ciclev10022337m.g,
Ciclev10022370m.g, Ciclev10022474m.g, Ciclev10022547m.g, Ciclev10022679m.g, Ciclev10022684m.g, Ciclev10022720m.g, Ciclev10022729m.g, Ciclev10022921m.g, Ciclev10022949m.g, Ciclev10023088m.g, Ciclev10023199m.g, Ciclev10023600m.g, Ciclev10023691m.g, Ciclev10023706m.g, Ciclev10023732m.g, Ciclev10023760m.g, Ciclev10023783m.g, Ciclev10023962m.g, Ciclev10023983m.g, Ciclev10024255m.g, Ciclev10024279m.g, Ciclev10024287m.g, Ciclev10024303m.g, Ciclev10024551m.g, Ciclev10024583m.g,
Ciclev10024691m.g, Ciclev10024788m.g, Ciclev10024803m.g, Ciclev10024816m.g, Ciclev10024968m.g, Ciclev10025078m.g, Ciclev10025220m.g, Ciclev10025247m.g, Ciclev10025250m.g, Ciclev10025370m.g, Ciclev10025445m.g, Ciclev10025591m.g, Ciclev10025621m.g, Ciclev10025758m.g, Ciclev10025774m.g, Ciclev10025965m.g, Ciclev10026115m.g, Ciclev10026188m.g, Ciclev10026193m.g, Ciclev10026304m.g, Ciclev10026357m.g, Ciclev10026498m.g, Ciclev10026640m.g, Ciclev10026710m.g, Ciclev10026750m.g,
Ciclev10026828m.g, Ciclev10026850m.g, Ciclev10026914m.g, Ciclev10027000m.g, Ciclev10027036m.g, Ciclev10027050m.g, Ciclev10027064m.g, Ciclev10027078m.g, Ciclev10027266m.g, Ciclev10027307m.g, Ciclev10027387m.g, Ciclev10027394m.g, Ciclev10027449m.g, Ciclev10027485m.g, Ciclev10027539m.g, Ciclev10027674m.g, Ciclev10027769m.g, Ciclev10027941m.g, Ciclev10028102m.g, Ciclev10028127m.g, Ciclev10028143m.g, Ciclev10028213m.g, Ciclev10028262m.g, Ciclev10028435m.g, Ciclev10028436m.g,
Ciclev10028667m.g, Ciclev10028670m.g, Ciclev10028708m.g, Ciclev10028720m.g, Ciclev10028930m.g, Ciclev10028942m.g, Ciclev10029238m.g, Ciclev10029283m.g, Ciclev10029324m.g, Ciclev10029478m.g, Ciclev10029517m.g, Ciclev10029703m.g, Ciclev10029767m.g, Ciclev10029825m.g, Ciclev10030055m.g, Ciclev10030243m.g, Ciclev10030411m.g, Ciclev10030504m.g, Ciclev10030627m.g, Ciclev10030782m.g, Ciclev10030884m.g, Ciclev10030903m.g, Ciclev10030969m.g, Ciclev10031060m.g, Ciclev10031301m.g,
Ciclev10031493m.g, Ciclev10031572m.g, Ciclev10031652m.g, Ciclev10031757m.g, Ciclev10031790m.g, Ciclev10032050m.g, Ciclev10032499m.g, Ciclev10032502m.g, Ciclev10032510m.g, Ciclev10032527m.g, Ciclev10032621m.g, Ciclev10032697m.g, Ciclev10032956m.g, Ciclev10033102m.g, Ciclev10033395m.g, Ciclev10033535m.g, Ciclev10033548m.g, Ciclev10033699m.g, Ciclev10033712m.g, Ciclev10033760m.g, Ciclev10033778m.g, Ciclev10033853m.g, Ciclev10033882m.g
